A KEGG organism pathway
Organism: Rhododendron vialii (Eukaryotes > Plants > Eudicots > Heath family)
The steps and any description are KEGG's general ones. This genome's genes are matched to them by orthology.

[Reaction sequence 1]
1) Phytyl diphosphate + Homogentisate => 2-Methyl-6-phytylquinol. Phytyl diphosphate + Homogentisate <=> 2-Methyl-6-phytylquinol + Diphosphate + CO2 (R07500, EC 2.5.1.115). Catalysed by homogentisate phytyltransferase / homogentisate geranylgeranyltransferase: 131316876, 131317768, 131320905.
2) 2-Methyl-6-phytylquinol => 2,3-Dimethyl-5-phytylquinol. 2-Methyl-6-phytylquinol + S-Adenosyl-L-methionine <=> 2,3-Dimethyl-5-phytylquinol + S-Adenosyl-L-homocysteine (R07501, EC 2.1.1.295). Catalysed by MPBQ/MSBQ methyltransferase: 131313665, 131322104, 131324225.
3) 2,3-Dimethyl-5-phytylquinol <=> gamma-Tocopherol (R07502, EC 5.5.1.24). Catalysed by tocopherol cyclase: 131316944.
4) gamma-Tocopherol => alpha-Tocopherol. S-Adenosyl-L-methionine + gamma-Tocopherol <=> S-Adenosyl-L-homocysteine + alpha-Tocopherol (R07236, EC 2.1.1.95). Catalysed by tocopherol O-methyltransferase: 131300026, 131301495.
5) From the product of step 1: 2-Methyl-6-phytylquinol <=> delta-Tocopherol (R07503, EC 5.5.1.24). Catalysed by tocopherol cyclase: 131316944.
6) delta-Tocopherol => beta-Tocopherol. delta-Tocopherol + S-Adenosyl-L-methionine <=> beta-Tocopherol + S-Adenosyl-L-homocysteine (R07504, EC 2.1.1.95). Catalysed by tocopherol O-methyltransferase: 131300026, 131301495.
7) From the substrate of step 1: Geranylgeranyl diphosphate + Homogentisate => 6-Geranylgeranyl-2-methylbenzene-1,4-diol. Geranylgeranyl diphosphate + Homogentisate <=> Diphosphate + 6-Geranylgeranyl-2-methylbenzene-1,4-diol + CO2 (R10708, EC 2.5.1.116). Catalysed by homogentisate phytyltransferase / homogentisate geranylgeranyltransferase: 131316876, 131317768, 131320905.
8) 6-Geranylgeranyl-2-methylbenzene-1,4-diol => 6-Geranylgeranyl-2,3-dimethylbenzene-1,4-diol. S-Adenosyl-L-methionine + 6-Geranylgeranyl-2-methylbenzene-1,4-diol <=> S-Adenosyl-L-homocysteine + 6-Geranylgeranyl-2,3-dimethylbenzene-1,4-diol (R10710, EC 2.1.1.295). Catalysed by MPBQ/MSBQ methyltransferase: 131313665, 131322104, 131324225.
9) 6-Geranylgeranyl-2,3-dimethylbenzene-1,4-diol => gamma-Tocotrienol. gamma-Tocotrienol <=> 6-Geranylgeranyl-2,3-dimethylbenzene-1,4-diol (R10624, EC 5.5.1.24). Catalysed by tocopherol cyclase: 131316944.
10) gamma-Tocotrienol => alpha-Tocotrienol. S-Adenosyl-L-methionine + gamma-Tocotrienol <=> S-Adenosyl-L-homocysteine + alpha-Tocotrienol (R10491, EC 2.1.1.95). Catalysed by tocopherol O-methyltransferase: 131300026, 131301495.
11) From the product of step 7: 6-Geranylgeranyl-2-methylbenzene-1,4-diol => delta-Tocotrienol. delta-Tocotrienol <=> 6-Geranylgeranyl-2-methylbenzene-1,4-diol (R10623, EC 5.5.1.24). Catalysed by tocopherol cyclase: 131316944.
12) delta-Tocotrienol => beta-Tocotrienol. S-Adenosyl-L-methionine + delta-Tocotrienol <=> S-Adenosyl-L-homocysteine + beta-Tocotrienol (R10492, EC 2.1.1.95). Catalysed by tocopherol O-methyltransferase: 131300026, 131301495.

[Reaction sequence 2 (genes listed for only part of it)]
1) Chorismate <=> Isochorismate (R01717, EC 5.4.4.2). Catalysed by menaquinone-specific isochorismate synthase: 131336433; isochorismate synthase / 2-succinyl-5-enolpyruvyl-6-hydroxy-3-cyclohexene-1-carboxylate synthase / 2-succinyl-6-hydroxy-2,4-cyclohexadiene-1-carboxylate synthase / o-succinylbenzoate synthase: 131302019.
2) Isochorismate => 2-Succinyl-5-enolpyruvyl-6-hydroxy-3-cyclohexene-1-carboxylate. Isochorismate + 2-Oxoglutarate <=> 2-Succinyl-5-enolpyruvyl-6-hydroxy-3-cyclohexene-1-carboxylate + CO2 (R08165, EC 2.2.1.9). Catalysed by isochorismate synthase / 2-succinyl-5-enolpyruvyl-6-hydroxy-3-cyclohexene-1-carboxylate synthase / 2-succinyl-6-hydroxy-2,4-cyclohexadiene-1-carboxylate synthase / o-succinylbenzoate synthase: 131302019.
3) 2-Succinyl-5-enolpyruvyl-6-hydroxy-3-cyclohexene-1-carboxylate => (1R,6R)-6-Hydroxy-2-succinylcyclohexa-2,4-diene-1-carboxylate. 2-Succinyl-5-enolpyruvyl-6-hydroxy-3-cyclohexene-1-carboxylate <=> (1R,6R)-6-Hydroxy-2-succinylcyclohexa-2,4-diene-1-carboxylate + Pyruvate (R08166, EC 4.2.99.20). Catalysed by isochorismate synthase / 2-succinyl-5-enolpyruvyl-6-hydroxy-3-cyclohexene-1-carboxylate synthase / 2-succinyl-6-hydroxy-2,4-cyclohexadiene-1-carboxylate synthase / o-succinylbenzoate synthase: 131302019.
4) (1R,6R)-6-Hydroxy-2-succinylcyclohexa-2,4-diene-1-carboxylate => 2-Succinylbenzoate. 2-Succinylbenzoate + H2O <=> (1R,6R)-6-Hydroxy-2-succinylcyclohexa-2,4-diene-1-carboxylate (R04031, EC 4.2.1.113). Catalysed by isochorismate synthase / 2-succinyl-5-enolpyruvyl-6-hydroxy-3-cyclohexene-1-carboxylate synthase / 2-succinyl-6-hydroxy-2,4-cyclohexadiene-1-carboxylate synthase / o-succinylbenzoate synthase: 131302019.
5) 2-Succinylbenzoate => 2-Succinylbenzoyl-CoA. ATP + 2-Succinylbenzoate + CoA <=> AMP + Diphosphate + 2-Succinylbenzoyl-CoA (R04030, EC 6.2.1.26). Catalysed by o-succinylbenzoate---CoA ligase: 131312936.
6) 2-Succinylbenzoyl-CoA <=> 1,4-Dihydroxy-2-naphthoyl-CoA. 2-Succinylbenzoyl-CoA <=> 1,4-Dihydroxy-2-naphthoyl-CoA + H2O (R07263, EC 4.1.3.36). Catalysed by naphthoate synthase: 131309748.
7) 1,4-Dihydroxy-2-naphthoyl-CoA => 1,4-Dihydroxy-2-naphthoate. 1,4-Dihydroxy-2-naphthoyl-CoA + H2O <=> 1,4-Dihydroxy-2-naphthoate + CoA (R07262, EC 3.1.2.28). Catalysed by 1,4-dihydroxy-2-naphthoyl-CoA hydrolase: 131322415.
8) 1,4-Dihydroxy-2-naphthoate => 2-Carboxy-1,4-naphthoquinone. Reaction R12254. No gene is listed for this step.
9) 2-Carboxy-1,4-naphthoquinone + Phytyl diphosphate => 2-Phytyl-1,4-naphthoquinone. Phytyl diphosphate + 2-Carboxy-1,4-naphthoquinone <=> 2-Phytyl-1,4-naphthoquinone + Diphosphate + CO2 (R12255, EC 2.5.1.130). Catalysed by 2-carboxy-1,4-naphthoquinone phytyltransferase: 131308913, 131308920.
10) 2-Phytyl-1,4-naphthoquinone => Demethylphylloquinol. 2-Phytyl-1,4-naphthoquinone + NADPH + H+ <=> Demethylphylloquinol + NADP+ (R11061, EC 1.6.5.12). Catalysed by demethylphylloquinone reductase: 131315804.
11) Demethylphylloquinol => Phylloquinol. Demethylphylloquinol + S-Adenosyl-L-methionine <=> Phylloquinol + S-Adenosyl-L-homocysteine (R04994, EC 2.1.1.329). Catalysed by demethylphylloquinol methyltransferase: 131310220.

[Reaction sequence 3]
1) Homogentisate + all-trans-Nonaprenyl diphosphate => 2-Methyl-6-solanyl-1,4-benzoquinol. Homogentisate + all-trans-Nonaprenyl diphosphate <=> 2-Methyl-6-solanyl-1,4-benzoquinol + Diphosphate + CO2 (R08782, EC 2.5.1.117). Catalysed by homogentisate solanesyltransferase: 131318825.
2) 2-Methyl-6-solanyl-1,4-benzoquinol => Plastoquinol-9. S-Adenosyl-L-methionine + 2-Methyl-6-solanyl-1,4-benzoquinol <=> S-Adenosyl-L-homocysteine + Plastoquinol-9 (R10709, EC 2.1.1.295). Catalysed by MPBQ/MSBQ methyltransferase: 131313665, 131322104, 131324225.

[Reaction sequence 4 (genes listed for only part of it)]
1) 4-Hydroxybenzoate + all-trans-Polyprenyl diphosphate => 4-Hydroxy-3-polyprenylbenzoate. all-trans-Polyprenyl diphosphate + 4-Hydroxybenzoate <=> 4-Hydroxy-3-polyprenylbenzoate + Diphosphate (R05000, EC 2.5.1.39). Catalysed by 4-hydroxybenzoate polyprenyltransferase: 131300344.
2) 4-Hydroxy-3-polyprenylbenzoate => 3,4-Dihydroxy-5-polyprenylbenzoate. 4-Hydroxy-3-polyprenylbenzoate + 2 Reduced [2Fe-2S] ferredoxin + Oxygen + 2 H+ <=> 3,4-Dihydroxy-5-polyprenylbenzoate + 2 Oxidized [2Fe-2S] ferredoxin + H2O (R08770, EC 1.14.15.45). Catalysed by 4-hydroxy-3-polyprenylbenzoate 5-hydroxylase / 2-methoxy-6-polyprenylphenol 4-hydroxylase: 131300399.
3) 3,4-Dihydroxy-5-polyprenylbenzoate => 3-Methoxy-4-hydroxy-5-polyprenylbenzoate. 3,4-Dihydroxy-5-polyprenylbenzoate + S-Adenosyl-L-methionine <=> 3-Methoxy-4-hydroxy-5-polyprenylbenzoate + S-Adenosyl-L-homocysteine (R08771, EC 2.1.1.114). Catalysed by polyprenyldihydroxybenzoate methyltransferase / 3-demethylubiquinol 3-O-methyltransferase: 131329952.
4) 3-Methoxy-4-hydroxy-5-polyprenylbenzoate => 2-Polyprenyl-6-methoxyphenol. 3-Methoxy-4-hydroxy-5-polyprenylbenzoate <=> 2-Polyprenyl-6-methoxyphenol + CO2 (R08772, EC 4.1.1.130). Catalysed by 4-hydroxy-3-methoxy-5-polyprenylbenzoate decarboxylase: 131301045.
5) 2-Polyprenyl-6-methoxyphenol => 2-Methoxy-6-all-trans-polyprenyl-1,4-benzoquinol. 2-Polyprenyl-6-methoxyphenol + 2 Reduced [2Fe-2S] ferredoxin + Oxygen + 2 H+ <=> 2-Methoxy-6-all-trans-polyprenyl-1,4-benzoquinol + 2 Oxidized [2Fe-2S] ferredoxin + H2O (R13426, EC 1.14.15.46). Catalysed by 4-hydroxy-3-polyprenylbenzoate 5-hydroxylase / 2-methoxy-6-polyprenylphenol 4-hydroxylase: 131300399.
6) 2-Methoxy-6-all-trans-polyprenyl-1,4-benzoquinol => 5-Methoxy-2-methyl-3-(all-trans-polyprenyl)benzene-1,4-diol. S-Adenosyl-L-methionine + 2-Methoxy-6-all-trans-polyprenyl-1,4-benzoquinol <=> S-Adenosyl-L-homocysteine + 5-Methoxy-2-methyl-3-(all-trans-polyprenyl)benzene-1,4-diol (R09737, EC 2.1.1.201). Catalysed by 2-methoxy-6-polyprenyl-1,4-benzoquinol methylase: 131336681.
7) 5-Methoxy-2-methyl-3-(all-trans-polyprenyl)benzene-1,4-diol <=> 2-Polyprenyl-3-methyl-6-methoxy-1,4-benzoquinone. Reaction R13456. No gene is listed for this step.
8) 2-Polyprenyl-3-methyl-6-methoxy-1,4-benzoquinone => 2-Polyprenyl-3-methyl-5-hydroxy-6-methoxy-1,4-benzoquinone. Reaction R13408. No gene is listed for this step.
9) 2-Polyprenyl-3-methyl-5-hydroxy-6-methoxy-1,4-benzoquinone <=> Ubiquinone. 2-Polyprenyl-3-methyl-5-hydroxy-6-methoxy-1,4-benzoquinone + S-Adenosyl-L-methionine <=> Ubiquinone + S-Adenosyl-L-homocysteine (R08781, EC 2.1.1.64). Catalysed by polyprenyldihydroxybenzoate methyltransferase / 3-demethylubiquinol 3-O-methyltransferase: 131329952.

[Further reactions]
  Phylloquinone => Phylloquinol. Phylloquinone + NADH + H+ <=> Phylloquinol + NAD+ (R03816, EC 1.6.5.2). Catalysed by NAD(P)H dehydrogenase (quinone): 131311574, 131311581, 131311590, 131311598, 131322256, 131325689, 131331430, 131336688.
  Menaquinone => Menaquinol. Menaquinone + H+ + NADH <=> Menaquinol + NAD+ (R02964, EC 1.6.5.2). Catalysed by NAD(P)H dehydrogenase (quinone): 131311574, 131311581, 131311590, 131311598, 131322256, 131325689, 131331430, 131336688.
  L-Tyrosine => 3-(4-Hydroxyphenyl)pyruvate. L-Tyrosine + 2-Oxoglutarate <=> 3-(4-Hydroxyphenyl)pyruvate + L-Glutamate (R00734, EC 2.6.1.5). Catalysed by tyrosine aminotransferase: 131323362, 131324882, 131324883, 131329096.
  3-(4-Hydroxyphenyl)pyruvate => Homogentisate. 3-(4-Hydroxyphenyl)pyruvate + Oxygen <=> Homogentisate + CO2 (R02521, EC 1.13.11.27). Catalysed by 4-hydroxyphenylpyruvate dioxygenase: 131331971.
  3-(4-Hydroxyphenyl)pyruvate => (R)-3-(4-Hydroxyphenyl)lactate. (R)-3-(4-Hydroxyphenyl)lactate + NAD+ <=> 3-(4-Hydroxyphenyl)pyruvate + NADH + H+ (R03337, EC 1.1.1.237). Catalysed by hydroxyphenylpyruvate reductase: 131309846, 131335507.
  4-Coumarate => p-Coumaroyl-CoA. ATP + 4-Coumarate + CoA <=> AMP + Diphosphate + p-Coumaroyl-CoA (R01616, EC 6.2.1.12). Catalysed by 4-coumarate--CoA ligase: 131300962, 131308441, 131308451, 131308459, 131308468, 131308476, 131310929, 131311479, 131318458, 131333821, 131334890, 131335288, 131336474.
  3-(4-Hydroxyphenyl)pyruvate => (R)-3-(4-Hydroxyphenyl)lactate. (R)-3-(4-Hydroxyphenyl)lactate + NADP+ <=> 3-(4-Hydroxyphenyl)pyruvate + NADPH + H+ (R03339, EC 1.1.1.237). Catalysed by hydroxyphenylpyruvate reductase: 131309846, 131335507.
  2-Hexaprenyl-3-methyl-5-hydroxy-6-methoxy-1,4-benzoquinone => Ubiquinone. 2-Hexaprenyl-3-methyl-5-hydroxy-6-methoxy-1,4-benzoquinone + S-Adenosyl-L-methionine <=> Ubiquinone-6 + S-Adenosyl-L-homocysteine (R02175, EC 2.1.1.64). Catalysed by polyprenyldihydroxybenzoate methyltransferase / 3-demethylubiquinol 3-O-methyltransferase: 131329952.
  trans-Cinnamate => 4-Coumarate. trans-Cinnamate + [Reduced NADPH---hemoprotein reductase] + Oxygen <=> 4-Coumarate + [Oxidized NADPH---hemoprotein reductase] + H2O (R02253, EC 1.14.14.91). Catalysed by trans-cinnamate 4-monooxygenase: 131315374, 131334135.
  S-Adenosyl-L-methionine + 3-Demethylubiquinone-9 <=> S-Adenosyl-L-homocysteine + Ubiquinone-9 (R07235, EC 2.1.1.64). Catalysed by polyprenyldihydroxybenzoate methyltransferase / 3-demethylubiquinol 3-O-methyltransferase: 131329952.
  2-Polyprenyl-6-methoxyphenol + Oxygen <=> 2-Polyprenyl-6-methoxy-1,4-benzoquinone + H2O (R08773, EC 1.14.13.-). Catalysed by 4-hydroxy-3-polyprenylbenzoate 5-hydroxylase / 2-methoxy-6-polyprenylphenol 4-hydroxylase: 131300399.
  2-Polyprenyl-6-methoxy-1,4-benzoquinone + S-Adenosyl-L-methionine <=> 2-Polyprenyl-3-methyl-6-methoxy-1,4-benzoquinone + S-Adenosyl-L-homocysteine (R08774). Catalysed by 2-methoxy-6-polyprenyl-1,4-benzoquinol methylase: 131336681.

The pathway described above: Ubiquinone and other terpenoid-quinone biosynthesis - Rhododendron vialii
KEGG pathway rvl00130
Class: Metabolism > Metabolism of cofactors and vitamins

[Modules complete in this genome]
  Tocopherol/tocotorienol biosynthesis, homogentisate + phytyl/geranylgeranyl-PP => tocopherol/tocotorienol (M00112)
  Phylloquinone biosynthesis, chorismate (+ phytyl-PP) => phylloquinol (M00932)
  Plastoquinone biosynthesis, homogentisate + solanesyl-PP => plastoquinol (M00933)
